Organism: Chondrus crispus
Source: MapMan bin assignment (Mercator4 X4, Ensembl Plants 39)

Genes assigned to this bin (1):
- psbF (cytochrome b559 b subunit)

MapMan bin: Photosynthesis > photophosphorylation > photosystem II > PS-II complex > reaction center complex > cytochrome b559 heterodimer > beta component PsbF
Identifier: 1.1.1.2.1.5.2
Parent bin: Photosynthesis > photophosphorylation > photosystem II > PS-II complex > reaction center complex > cytochrome b559 heterodimer
